Pathway: Cysteine and methionine metabolism - Cobetia sp. AM6
KEGG pathway cobe00270
Organism: Cobetia sp. AM6 (Prokaryotes > Bacteria > other Gammaproteobacteria > Cobetia)
Projected from a reference pathway through KEGG orthologs, so not all of it need apply to this organism.
Class: Metabolism > Amino acid metabolism

Cysteine and methionine are sulfur-containing amino acids. Cysteine is synthesized from serine through different pathways in different organism groups. In bacteria and plants, cysteine is converted from serine (via acetylserine) by transfer of hydrogen sulfide. In animals, methionine-derived homocysteine is used as sulfur source and its condensation product with serine (cystathionine) is converted to cysteine. Cysteine is metabolized to pyruvate in multiple routes. Methionine is an essential amino acid, which animals cannot synthesize. In bacteria and plants, methionine is synthesized from aspartate. S-Adenosylmethionine (SAM), synthesized from methionine and ATP, is a methyl group donor in many important transfer reactions including DNA methylation for regulation of gene expression. SAM may also be used to regenerate methionine in the methionine salvage pathway.

Cysteine biosynthesis, serine => cysteine (module M00021, complete in this genome):
1. L-Serine <=> O-Acetyl-L-serine. L-Serine + Acetyl-CoA <=> O-Acetyl-L-serine + CoA (R00586, EC 2.3.1.30). Catalysed by serine O-acetyltransferase: CLAM6_29390.
2. O-Acetyl-L-serine + Hydrogen sulfide => L-Cysteine. O-Acetyl-L-serine + Hydrogen sulfide <=> L-Cysteine + Acetate (R00897, EC 2.5.1.47). Catalysed by cysteine synthase: CLAM6_05480.

Methionine salvage pathway (module M00034, partly present):
1. L-Methionine => S-Adenosyl-L-methionine. Orthophosphate + Diphosphate + S-Adenosyl-L-methionine <=> ATP + L-Methionine + H2O (R00177, EC 2.5.1.6). Catalysed by S-adenosylmethionine synthetase: metK (CLAM6_33920).
2. S-Adenosyl-L-methionine => S-Adenosylmethioninamine. S-Adenosyl-L-methionine + H+ <=> S-Adenosylmethioninamine + CO2 (R00178, EC 4.1.1.50). Catalysed by S-adenosylmethionine decarboxylase: speD (CLAM6_30610).
3. S-Adenosylmethioninamine => 5'-Methylthioadenosine. S-Adenosylmethioninamine + Putrescine <=> 5'-Methylthioadenosine + Spermidine (R01920, EC 2.5.1.16). Catalysed by spermidine synthase: speE (CLAM6_00550).
4. 5'-Methylthioadenosine => 5-Methylthio-D-ribose. 5'-Methylthioadenosine + H2O <=> Adenine + 5-Methylthio-D-ribose (R01401, EC 3.2.2.9). Catalysed by adenosylhomocysteine nucleosidase: mtnN (CLAM6_24990).
5. 5-Methylthio-D-ribose => S-Methyl-5-thio-D-ribose 1-phosphate. ATP + 5-Methylthio-D-ribose <=> ADP + S-Methyl-5-thio-D-ribose 1-phosphate (R04143, EC 2.7.1.100). Catalysed by 5-methylthioribose kinase: mtnK (CLAM6_19230).
* Alternative to steps 4-5: 5'-Methylthioadenosine => S-Methyl-5-thio-D-ribose 1-phosphate. 5'-Methylthioadenosine + Orthophosphate <=> Adenine + S-Methyl-5-thio-D-ribose 1-phosphate (R01402, EC 2.4.2.28). Catalysed by purine-nucleoside/S-methyl-5'-thioadenosine phosphorylase / adenosine deaminase: CLAM6_32700.
6. S-Methyl-5-thio-D-ribose 1-phosphate <=> S-Methyl-5-thio-D-ribulose 1-phosphate (R04420, EC 5.3.1.23). Catalysed by methylthioribose-1-phosphate isomerase: mtnA (CLAM6_16980).
7. S-Methyl-5-thio-D-ribulose 1-phosphate => 2,3-Diketo-5-methylthiopentyl-1-phosphate. S-Methyl-5-thio-D-ribulose 1-phosphate <=> 2,3-Diketo-5-methylthiopentyl-1-phosphate + H2O (R07392, EC 4.2.1.109). Catalysed by methylthioribulose-1-phosphate dehydratase: mtnB (CLAM6_30020).
8. 2,3-Diketo-5-methylthiopentyl-1-phosphate => 2-Hydroxy-3-keto-5-methylthiopentenyl-1-phosphate. Reaction R07393. No gene is listed for this step.
9. 2-Hydroxy-3-keto-5-methylthiopentenyl-1-phosphate => 1,2-Dihydroxy-5-(methylthio)pent-1-en-3-one. Reaction R07394. No gene is listed for this step.
* Alternative to steps 8-9: 2,3-Diketo-5-methylthiopentyl-1-phosphate => 1,2-Dihydroxy-5-(methylthio)pent-1-en-3-one. 2,3-Diketo-5-methylthiopentyl-1-phosphate + H2O <=> 1,2-Dihydroxy-5-(methylthio)pent-1-en-3-one + Orthophosphate (R07395, EC 3.1.3.77). Catalysed by enolase-phosphatase E1: mtnC (CLAM6_30000).
10. 1,2-Dihydroxy-5-(methylthio)pent-1-en-3-one => 4-Methylthio-2-oxobutanoic acid. 1,2-Dihydroxy-5-(methylthio)pent-1-en-3-one + Oxygen <=> 4-Methylthio-2-oxobutanoic acid + Formate (R07364, EC 1.13.11.54). Catalysed by 1,2-dihydroxy-3-keto-5-methylthiopentene dioxygenase: mtnD (CLAM6_30010).
11. 4-Methylthio-2-oxobutanoic acid => L-Methionine. Reaction R07396 or R12507. No gene is listed for this step.

Methionine biosynthesis, aspartate => homoserine => methionine (module M00017, partly present):
1. L-Aspartate => 4-Phospho-L-aspartate. ATP + L-Aspartate <=> ADP + 4-Phospho-L-aspartate (R00480, EC 2.7.2.4). Catalysed by aspartate kinase: CLAM6_30940.
2. 4-Phospho-L-aspartate => L-Aspartate 4-semialdehyde. L-Aspartate 4-semialdehyde + Orthophosphate + NADP+ <=> 4-Phospho-L-aspartate + NADPH + H+ (R02291, EC 1.2.1.11). Catalysed by aspartate-semialdehyde dehydrogenase: asd (CLAM6_10140).
3. L-Aspartate 4-semialdehyde <=> L-Homoserine. L-Homoserine + NAD+ <=> L-Aspartate 4-semialdehyde + NADH + H+ (R01773, EC 1.1.1.3). Catalysed by homoserine dehydrogenase: hom (CLAM6_32170). Alternatively: L-Homoserine + NADP+ <=> L-Aspartate 4-semialdehyde + NADPH + H+ (R01775, EC 1.1.1.3). Catalysed by homoserine dehydrogenase: hom.
4. L-Homoserine <=> O-Succinyl-L-homoserine. Succinyl-CoA + L-Homoserine <=> CoA + O-Succinyl-L-homoserine (R01777, EC 2.3.1.46). Catalysed by homoserine O-acetyltransferase/O-succinyltransferase: metX (CLAM6_01950).
5. O-Succinyl-L-homoserine => L-Cystathionine. Reaction R03260. No gene is listed for this step.
6. From the product of step 3: L-Homoserine => O-Phospho-L-homoserine. Reaction R01771. No gene is listed for this step.
7. O-Phospho-L-homoserine => L-Cystathionine. Reaction R13363. No gene is listed for this step.
8. L-Cystathionine => L-Homocysteine. L-Cystathionine + H2O <=> L-Homocysteine + Ammonia + Pyruvate (R01286, EC 4.4.1.13). Catalysed by cysteine-S-conjugate beta-lyase: CLAM6_32400.
9. L-Homocysteine => L-Methionine. 5-Methyltetrahydrofolate + L-Homocysteine <=> Tetrahydrofolate + L-Methionine (R00946, EC 2.1.1.13). Catalysed by 5-methyltetrahydrofolate--homocysteine methyltransferase: metH (CLAM6_17520). Alternatively: 5-Methyltetrahydropteroyltri-L-glutamate + L-Homocysteine <=> Tetrahydropteroyltri-L-glutamate + L-Methionine (R04405, EC 2.1.1.14). Catalysed by 5-methyltetrahydropteroyltriglutamate--homocysteine methyltransferase: metE (CLAM6_12620).

Cysteine biosynthesis, methionine => cysteine (module M00609, partly present):
1. L-Methionine => S-Adenosyl-L-methionine. Reaction R00177 (metK), as in step 1 of module M00034.
2. S-Adenosyl-L-methionine => S-Adenosyl-L-homocysteine. Reaction R10404. No gene is listed for this step.
3. S-Adenosyl-L-homocysteine => S-Ribosyl-L-homocysteine. S-Adenosyl-L-homocysteine + H2O <=> S-Ribosyl-L-homocysteine + Adenine (R00194, EC 3.2.2.9). Catalysed by adenosylhomocysteine nucleosidase: mtnN.
4. S-Ribosyl-L-homocysteine => L-Homocysteine. S-Ribosyl-L-homocysteine <=> (S)-4,5-Dihydroxypentane-2,3-dione + L-Homocysteine (R01291, EC 4.4.1.21). Catalysed by S-ribosylhomocysteine lyase: luxS (CLAM6_00060).
5. L-Homocysteine => L-Cystathionine. Reaction R10305. No gene is listed for this step.
6. L-Cystathionine <=> L-Cysteine. Reaction R01001. No gene is listed for this step.

Further reactions:
* Methanethiol => L-Methionine. O-Acetyl-L-homoserine + Methanethiol <=> L-Methionine + Acetate (R00651, EC 2.5.1.49). Catalysed by O-acetylhomoserine (thiol)-lyase: metY (CLAM6_18770).
* 5'-S-Methyl-5'-thioinosine => S-Methyl-5-thio-D-ribose 1-phosphate. 5'-S-Methyl-5'-thioinosine + Orthophosphate <=> Hypoxanthine + S-Methyl-5-thio-D-ribose 1-phosphate (R09668, EC 2.4.2.44). Catalysed by 5'-methylthioinosine phosphorylase: CLAM6_08550.
* 1,2-Dihydroxy-5-(methylthio)pent-1-en-3-one => 3-(Methylthio)propanoate. 1,2-Dihydroxy-5-(methylthio)pent-1-en-3-one + Oxygen <=> 3-(Methylthio)propanoate + Formate + CO (R07363, EC 1.13.11.53). Catalysed by 1,2-dihydroxy-3-keto-5-methylthiopentene dioxygenase: mtnD.
* L-Homocysteine => L-Methionine. S-Methyl-L-methionine + L-Homocysteine <=> 2 L-Methionine (R11063, EC 2.1.1.10). Catalysed by homocysteine S-methyltransferase: ybgG (CLAM6_18670).
* L-Homoserine => O-Acetyl-L-homoserine. Acetyl-CoA + L-Homoserine <=> CoA + O-Acetyl-L-homoserine (R01776, EC 2.3.1.31). Catalysed by homoserine O-acetyltransferase/O-succinyltransferase: metX.
* O-Acetyl-L-homoserine => L-Homocysteine. O-Acetyl-L-homoserine + Hydrogen sulfide <=> L-Homocysteine + Acetate (R01287, EC 2.5.1.49). Catalysed by O-acetylhomoserine (thiol)-lyase: metY.
* O-Acetyl-L-homoserine => L-Homocysteine. O-Acetyl-L-homoserine + Thiosulfate + Thioredoxin + H+ <=> L-Homocysteine + Sulfite + Thioredoxin disulfide + Acetate (R02026). Catalysed by O-acetylhomoserine (thiol)-lyase: metY.
* 2-Oxobutanoate <=> (S)-2-Aminobutanoate. (S)-2-Aminobutanoate + 2-Oxoglutarate <=> 2-Oxobutanoate + L-Glutamate (R10991, EC 2.6.1.42). Catalysed by branched-chain amino acid aminotransferase: ilvE (CLAM6_02930).
* (S)-2-Aminobutanoate => gamma-L-Glutamyl-L-2-aminobutyrate. ATP + L-Glutamate + (S)-2-Aminobutanoate <=> ADP + Orthophosphate + gamma-L-Glutamyl-L-2-aminobutyrate (R10993, EC 6.3.2.2). Catalysed by glutamate---cysteine ligase: gshA (CLAM6_27160).
* O-Succinyl-L-homoserine => L-Homocysteine. O-Succinyl-L-homoserine + Hydrogen sulfide <=> L-Homocysteine + Succinate (R01288, EC 2.5.1.-). Catalysed by O-succinylhomoserine sulfhydrylase: metZ (CLAM6_10230).
* L-Cysteine <=> Pyruvate. L-Cysteine + H2O <=> Hydrogen sulfide + Pyruvate + Ammonia (R00782, EC 4.4.1.13, 4.4.1.28). Catalysed by cysteine-S-conjugate beta-lyase: CLAM6_32400; L-cysteine desulfidase: CLAM6_28590.
* 3-Sulfino-L-alanine => 3-Sulfinylpyruvate. 3-Sulfino-L-alanine + 2-Oxoglutarate <=> 3-Sulfinylpyruvate + L-Glutamate (R02619, EC 2.6.1.1). Catalysed by aspartate aminotransferase: phhC (CLAM6_24760).
* Mercaptopyruvate => Pyruvate. Mercaptopyruvate + Thioredoxin <=> Hydrogen sulfide + Pyruvate + Thioredoxin disulfide (R03105, EC 2.8.1.2). Catalysed by thiosulfate/3-mercaptopyruvate sulfurtransferase: sseA (CLAM6_09040), CLAM6_10590.
* L-Cysteine <=> Mercaptopyruvate. L-Cysteine + 2-Oxoglutarate <=> Mercaptopyruvate + Glutamate (R00896, EC 2.6.1.1). Catalysed by aspartate aminotransferase: phhC.
* L-Cysteate <=> 3-Sulfopyruvate. L-Cysteate + 2-Oxoglutarate <=> 3-Sulfopyruvate + L-Glutamate (R02433, EC 2.6.1.1). Catalysed by aspartate aminotransferase: phhC.
* L-Cysteate => HSO3- + Pyruvate. L-Cysteate + H2O <=> Pyruvate + HSO3- + Ammonia (R07634, EC 4.4.1.25). Catalysed by L-cysteate sulfo-lyase: CLAM6_15010.
* L-Cystine => Thiocysteine. L-Cystine + H2O <=> Pyruvate + Ammonia + Thiocysteine (R02408, EC 4.4.1.13). Catalysed by cysteine-S-conjugate beta-lyase: CLAM6_32400.
* L-Serine => Dehydroalanine. L-Serine <=> Dehydroalanine + H2O (R00590, EC 4.3.1.17). Catalysed by L-serine dehydratase: sdaB (CLAM6_30380).
* O-Phospho-L-serine <=> 3-Phosphonooxypyruvate. O-Phospho-L-serine + 2-Oxoglutarate <=> 3-Phosphonooxypyruvate + L-Glutamate (R04173, EC 2.6.1.52). Catalysed by phosphoserine aminotransferase: serC (CLAM6_27290).
* 3-Phosphonooxypyruvate <=> 3-Phospho-D-glycerate. 3-Phospho-D-glycerate + NAD+ <=> 3-Phosphonooxypyruvate + NADH + H+ (R01513, EC 1.1.1.95). Catalysed by D-3-phosphoglycerate dehydrogenase / 2-oxoglutarate reductase: serA (CLAM6_00450).
* O-Phospho-L-serine => L-Cysteine. O-Phospho-L-serine + Hydrogen sulfide <=> L-Cysteine + Orthophosphate (R07274, EC 2.5.1.47). Catalysed by cysteine synthase: CLAM6_05480.
* O-Acetyl-L-serine => S-Sulfo-L-cysteine. O-Acetyl-L-serine + Thiosulfate <=> S-Sulfo-L-cysteine + Acetate (R03132, EC 2.5.1.144). Catalysed by S-sulfo-L-cysteine synthase (O-acetyl-L-serine-dependent): CLAM6_09330.
* L-Methionine S-oxide => L-Methionine. L-Methionine + Thioredoxin disulfide + H2O <=> L-Methionine S-oxide + Thioredoxin (R02025, EC 1.8.4.14). Catalysed by L-methionine (R)-S-oxide reductase: CLAM6_24260.
* D-Cysteate + H2O <=> Pyruvate + HSO3- + Ammonia (R13759). Catalysed by L-cysteate sulfo-lyase: CLAM6_15010.

Modules complete in this genome:
* Cysteine biosynthesis, serine => cysteine (M00021)
